Pyruvate metabolism in Clostridium massiliodielmoense
Subsystem of 1776385.3 (emmamglass/ProbioticsAndWomensHealth), a genome-scale metabolic model of Clostridium massiliodielmoense. It holds 6 reactions and 16 genes.
The model file names no subsystems; reactions are grouped by the subsystem or pathway that their identifiers have in BiGG, VMH, KEGG or MetaCyc, so a group may be only a fragment of its pathway.
Identifiers like cno:NT01CX_2051 are KEGG genes, often of other species, which seem to stand in for this genome's matching genes.

- L-Malate + NAD ⇌ CO2 + NADH + Pyruvate in the cytosol. 'malic' enzyme (EC 1.1.1.38, 1.1.1.39), encoded by cno:NT01CX_2051 or cbn:CbC4_0627.
- NTP + Pyruvate ⇌ NDP + Phosphoenolpyruvate + H+ in the cytosol. NTP:pyruvate O2-phosphotransferase (EC 2.7.1.40), encoded by cno:NT01CX_1298.
- 2 Cytochrome c3+ + D-Lactate ⇌ Pyruvate + 2 H+ + 2 Cytochrome c2+ in the cytosol. (R)-Lactate:ferricytochrome-c 2-oxidoreductase (EC 1.1.2.4), encoded by cno:NT01CX_1206.
- CoA + Pyruvate ⇌ Acetyl-CoA + Formate in the cytosol. Pyruvate Formate Lyase (EC 2.3.1.54), encoded by cno:NT01CX_1220 or cno:NT01CX_0015 or cno:NT01CX_0385.
- Propionate + Acetyl-CoA ⇌ Propionyl-CoA + Acetate in the cytosol. Acetyl-CoA:propanoate CoA-transferase (EC 2.8.3.1), encoded by cno:NT01CX_2372 or cbn:CbC4_2162.
- (R)-S-Lactoylglutathione + H2O ⇌ GSH + D-Lactate + H+ in the cytosol. Glyoxalase Ii (EC 3.1.2.6), encoded by bed:BTURN675_217 or aman:B6F84_12130 or cno:NT01CX_1846 or hlr:HALLA_16810 or cck:Ccar_10345 or dti:Desti_1550 or haxi:HAALTHF_35130n.